Glutathione metabolism in Tychaedon coryphoeus

Class: Sulfur metabolism. Proteins placed by automatic annotation (unreviewed entries).

Member: gamma-glutamyltransferase (EC 2.3.2.2); glutathione gamma-glutamate hydrolase (EC 3.4.19.13); leukotriene-C4 hydrolase (EC 3.4.19.14). Genes: Ggt5 (CERCOR_R00157, A0A851QN97)
  an N-terminal (5-L-glutamyl)-[peptide] + an alpha-amino acid = 5-L-glutamyl amino acid + an N-terminal L-alpha-aminoacyl-[peptide] [RHEA:23904]
  glutathione + H2O = L-cysteinylglycine + L-glutamate [RHEA:28807]
  an S-substituted glutathione + H2O = an S-substituted L-cysteinylglycine + L-glutamate [RHEA:59468]
  leukotriene C4 + H2O = leukotriene D4 + L-glutamate [RHEA:31563]
  S-[(2E,6E,10E)-geranylgeranyl]-L-glutathione + H2O = S-[(2E,6E,10E)-geranylgeranyl]-L-cysteinylglycine + L-glutamate [RHEA:65120]
Member: glutathione gamma-glutamate hydrolase (EC 3.4.19.13); gamma-glutamyltransferase (EC 2.3.2.2). Genes: Ggt1 (CERCOR_R00032, A0A851QKH3)
  glutathione + H2O = L-cysteinylglycine + L-glutamate [RHEA:28807]
  an N-terminal (5-L-glutamyl)-[peptide] + an alpha-amino acid = 5-L-glutamyl amino acid + an N-terminal L-alpha-aminoacyl-[peptide] [RHEA:23904]
  an S-substituted glutathione + H2O = an S-substituted L-cysteinylglycine + L-glutamate [RHEA:59468]
Member: glutathione gamma-glutamate hydrolase (EC 3.4.19.13); gamma-glutamyltransferase (EC 2.3.2.2). Genes: Ggt7 (CERCOR_R14009, A0A851RAP8)
  glutathione + H2O = L-cysteinylglycine + L-glutamate [RHEA:28807]
  an S-substituted glutathione + H2O = an S-substituted L-cysteinylglycine + L-glutamate [RHEA:59468]
  an N-terminal (5-L-glutamyl)-[peptide] + an alpha-amino acid = 5-L-glutamyl amino acid + an N-terminal L-alpha-aminoacyl-[peptide] [RHEA:23904]
